NADH dehydrogenase in Pseudemcibacter aquimaris Y4

Genome GCF_028869115.1 (Alphaproteobacteria); 15 of 15 orthologous groups present.

- NuoB, NADH:ubiquinone oxidoreductase 20 kD subunit (chain B) or related Fe-S oxidoreductase (COG0377; EC 7.1.1.2): KW060_RS05315 (WP_249035638.1, 166 aa)
- NuoD, NADH:ubiquinone oxidoreductase 49 kD subunit (chain D) (COG0649; EC 7.1.1.2): KW060_RS05325 (WP_249035333.1, 392 aa)
- NuoK, NADH:ubiquinone oxidoreductase subunit 11 or 4L (chain K) (COG0713; EC 7.1.1.2): KW060_RS05360 (WP_250646663.1, 102 aa)
- NuoA, NADH:ubiquinone oxidoreductase subunit 3 (chain A) (COG0838; EC 7.1.1.2): KW060_RS05310 (WP_249035331.1, 121 aa)
- NuoJ, NADH:ubiquinone oxidoreductase subunit 6 (chain J) (COG0839; EC 7.1.1.2): KW060_RS05355 (WP_249035339.1, 203 aa)
- NuoC, NADH:ubiquinone oxidoreductase 27 kD subunit (chain C) (COG0852; EC 7.1.1.2): KW060_RS05320 (WP_249035332.1, 206 aa)
- NuoH, NADH:ubiquinone oxidoreductase subunit 1 (chain H) (COG1005; EC 7.1.1.2): KW060_RS05345 (WP_249035337.1, 353 aa)
- NuoN, NADH:ubiquinone oxidoreductase subunit 2 (chain N) (COG1007; EC 7.1.1.2): KW060_RS05375 (WP_249035342.1, 483 aa)
- NuoM, NADH:ubiquinone oxidoreductase subunit 4 (chain M) (COG1008; EC 7.1.1.2): KW060_RS05370 (WP_249035341.1, 513 aa)
- NuoL, Membrane H+-translocase/NADH:ubiquinone oxidoreductase subunit 5 (chain L)/Multisubunit Na+/H+ antiporter, MnhA subunit (COG1009; EC 7.1.1.2): KW060_RS05365 (WP_249035340.1, 643 aa)
- NuoG, NADH dehydrogenase/NADH:ubiquinone oxidoreductase 75 kD subunit (chain G) (COG1034; EC 7.1.1.2): KW060_RS05340 (WP_249035336.1, 684 aa)
- NuoI, Formate hydrogenlyase subunit 6/NADH:ubiquinone oxidoreductase 23 kD subunit (chain I) (COG1143; EC 7.1.1.2): KW060_RS05350 (WP_249035338.1, 162 aa)
- NuoF, NADH:ubiquinone oxidoreductase, NADH-binding 51 kD subunit (chain F) (COG1894; EC 7.1.1.2): KW060_RS05335 (WP_249035335.1, 426 aa), KW060_RS14825 (WP_249036210.1, 498 aa)
- NuoE, NADH:ubiquinone oxidoreductase 24 kD subunit (chain E) (COG1905; EC 7.1.1.2): KW060_RS05330 (WP_249035334.1, 207 aa), KW060_RS14830 (WP_249036211.1, 152 aa)
- NDUFA12, NADH:ubiquinone oxidoreductase NDUFA12 subunit (Leigh syndrome) (COG3761): KW060_RS09470 (WP_249034577.1, 129 aa)
